Organism: Colletotrichum incanum. Proteins placed by automatic annotation (unreviewed entries).

Sub-pathway: CDP-diacylglycerol from sn-glycerol 3-phosphate
Step 3 of 3: phosphatidate cytidylyltransferase (EC 2.7.7.41). Genes: CI238_00307 (A0A161WA78)
  a 1,2-diacyl-sn-glycero-3-phosphate + CTP + H(+) = a CDP-1,2-diacyl-sn-glycerol + diphosphate [RHEA:16229]

Not placed at a step:
Other members. Genes: CI238_01345 (A0A166ZTS6)

Pathway: CDP-diacylglycerol biosynthesis (phospholipid metabolism) in Colletotrichum incanum.
